C5-Branched dibasic acid metabolism - Arthrobacter jiangjiafuii
KEGG pathway ajg00660
Organism: Arthrobacter jiangjiafuii (Prokaryotes > Bacteria > Actinomycetota > Arthrobacter)
Derived from the reference map by orthology, which does not show that the pathway is active here.
Class: Metabolism > Carbohydrate metabolism

[Isoleucine biosynthesis, pyruvate => 2-oxobutanoate (module M00535, partly present)]
1) Pyruvate => (R)-2-Methylmalate. Reaction R07399. No gene is listed for this step.
2) (R)-2-Methylmalate <=> 2-Methylmaleate. (R)-2-Methylmalate <=> 2-Methylmaleate + H2O (R03896, EC 4.2.1.35). Catalysed by 3-isopropylmalate/(R)-2-methylmalate dehydratase large subunit: leuC (KKR91_11465); 3-isopropylmalate/(R)-2-methylmalate dehydratase small subunit: leuD (KKR91_11460).
3) 2-Methylmaleate <=> D-erythro-3-Methylmalate. 2-Methylmaleate + H2O <=> D-erythro-3-Methylmalate (R03898, EC 4.2.1.35). Catalysed by 3-isopropylmalate/(R)-2-methylmalate dehydratase large subunit: leuC; 3-isopropylmalate/(R)-2-methylmalate dehydratase small subunit: leuD.
4) D-erythro-3-Methylmalate <=> 2-Oxobutanoate. 2-Oxobutanoate + CO2 + NADH + H+ <=> D-erythro-3-Methylmalate + NAD+ (R00994, EC 1.1.1.85). Catalysed by 3-isopropylmalate dehydrogenase: KKR91_11545.

[Further reactions]
Pyruvate => Parapyruvate. Parapyruvate <=> 2 Pyruvate (R00008, EC 4.1.3.17). Catalysed by 4-hydroxy-4-methyl-2-oxoglutarate aldolase: ligK (KKR91_02685).
Pyruvate => (S)-2-Acetolactate. (S)-2-Acetolactate + CO2 <=> 2 Pyruvate (R00226, EC 2.2.1.6). Catalysed by acetolactate synthase I/II/III large subunit: KKR91_03030, KKR91_11600, KKR91_14270; acetolactate synthase I/III small subunit: ilvN (KKR91_11595).
Itaconate <=> Itaconyl-CoA. ATP + Itaconate + CoA <=> ADP + Orthophosphate + Itaconyl-CoA (R02404, EC 6.2.1.5). Catalysed by succinyl-CoA synthetase alpha subunit: sucD (KKR91_02975); succinyl-CoA synthetase beta subunit: sucC (KKR91_02970).
